DTDP-L-rhamnose biosynthesis in Paenibacillus paeoniae

Class: Carbohydrate biosynthesis. Proteins placed by automatic annotation (unreviewed entries).

Other members. Genes: DX130_19635 (A0A371P977)
